Inositol phosphate metabolism - Fulvivirga maritima
KEGG pathway fmm00562
Organism: Fulvivirga maritima (Prokaryotes > Bacteria > Bacteroidota > Fulvivirga)
Derived from the reference map by orthology, which does not show that the pathway is active here.
Class: Metabolism > Carbohydrate metabolism

## Reactions
- 1D-myo-Inositol 3-phosphate => myo-Inositol. 1D-myo-Inositol 3-phosphate + H2O <=> myo-Inositol + Orthophosphate (R01187, EC 3.1.3.25). Catalysed by myo-inositol-1(or 4)-monophosphatase: LVD15_09635.
- 1-Phosphatidyl-D-myo-inositol => Inositol 1-phosphate. 1-Phosphatidyl-D-myo-inositol + H2O <=> Inositol 1-phosphate + 1,2-Diacyl-sn-glycerol (R03332, EC 3.1.4.3). Catalysed by phospholipase C: LVD15_17335.
- Inositol 1-phosphate => myo-Inositol. Inositol 1-phosphate + H2O <=> myo-Inositol + Orthophosphate (R01185, EC 3.1.3.25). Catalysed by myo-inositol-1(or 4)-monophosphatase: LVD15_09635.
- Glycerone phosphate => D-Glyceraldehyde 3-phosphate. D-Glyceraldehyde 3-phosphate <=> Glycerone phosphate (R01015, EC 5.3.1.1). Catalysed by triosephosphate isomerase (TIM): tpiA (LVD15_08455).
- myo-Inositol 4-phosphate => myo-Inositol. myo-Inositol 4-phosphate + H2O <=> myo-Inositol + Orthophosphate (R01186, EC 3.1.3.25). Catalysed by myo-inositol-1(or 4)-monophosphatase: LVD15_09635.
- Phytic acid => D-myo-Inositol 1,2,4,5,6-pentakisphosphate. Phytic acid + H2O <=> D-myo-Inositol 1,2,4,5,6-pentakisphosphate + Orthophosphate (R03371, EC 3.1.3.8). Catalysed by 3-phytase: LVD15_08100.
